Heme synthesis in Bacteroides thetaiotaomicron 7330
Subsystem of AGORA2 Bacteroides thetaiotaomicron 7330, a genome-scale metabolic model of Bacteroides thetaiotaomicron 7330, version 2.01. It holds 6 reactions.

reaction | equation | compartment | EC | gene rule | PMID
Ferrochelatase, Cytosol | Fe2+ + Protoporphyrin -> 2 H+ + Protoheme | cytosol | - | - | -
glutamate-1-semialdehyde aminotransferase | L-Glutamate 1-semialdehyde <-> 5-Amino-4-oxopentanoate | cytosol | 5.4.3.8 | - | -
Porphobilinogen Synthase | 2 5-Amino-4-oxopentanoate -> 2 H2O + H+ + Porphobilinogen | cytosol | 4.2.1.24 | - | -
Hydroxymethylbilane Synthase | H2O + 4 Porphobilinogen -> Hydroxymethylbilane + 4 Ammonium | cytosol | 2.5.1.61, 4.3.1.8 | - | -
Uroporphyrinogen-Iii Synthase | Hydroxymethylbilane -> H2O + Uroporphyrinogen III | cytosol | 4.2.1.75 | - | -
Uroporphyrinogen Decarboxylase (Uroporphyrinogen Iii) | 4 H+ + Uroporphyrinogen III -> 4 CO2 + Coproporphyrinogen III | cytosol | 4.1.1.37 | - | -